# Cellular respiration > oxidative phosphorylation > NADH dehydrogenase complex > module Q (electron output) > component NQO9/TYKY

Organism: Cardamine hirsuta
Source: MapMan bin assignment (PLAZA 5.0)

Genes assigned to this bin (2):
- CARHR072680
- CARHR017160

Identifier: 2.4.1.2.4
Parent bin: Cellular respiration > oxidative phosphorylation > NADH dehydrogenase complex > module Q (electron output)
